L-valine biosynthesis in Vibrio halioticoli NBRC 102217

Class: Amino-acid biosynthesis. Proteins placed by automatic annotation (unreviewed entries).

Sub-pathway: L-valine from pyruvate
Step 1 of 4: acetolactate synthase (EC 2.2.1.6). Genes: ilvH (VHA01S_003_02050, V5EZ82), ilvI (VHA01S_003_02040, V5FAG8), ilvG (VHA01S_061_00220, V5FGU5)
  2 pyruvate + H(+) = (2S)-2-acetolactate + CO2 [RHEA:25249]
Step 2 of 4: ketol-acid reductoisomerase (NADP(+)) (EC 1.1.1.86); ketol-acid reductoisomerase [NAD(P)(+)] (EC 1.1.1.383). Genes: ilvC (VHA01S_062_00030, V5HP04)
  (2R)-2,3-dihydroxy-3-methylbutanoate + NADP(+) = (2S)-2-acetolactate + NADPH + H(+) [RHEA:22068]
  (2R,3R)-2,3-dihydroxy-3-methylpentanoate + NADP(+) = (S)-2-ethyl-2-hydroxy-3-oxobutanoate + NADPH + H(+) [RHEA:13493]
Step 3 of 4: dihydroxy-acid dehydratase (EC 4.2.1.9). Genes: ilvD (VHA01S_061_00250, V5FMY4)
  (2R)-2,3-dihydroxy-3-methylbutanoate = 3-methyl-2-oxobutanoate + H2O [RHEA:24809]
  (2R,3R)-2,3-dihydroxy-3-methylpentanoate = (S)-3-methyl-2-oxopentanoate + H2O [RHEA:27694]
Step 4 of 4: branched-chain-amino-acid transaminase (EC 2.6.1.42). Genes: ilvE (VHA01S_061_00240, V5HNZ5)
  L-isoleucine + 2-oxoglutarate = (S)-3-methyl-2-oxopentanoate + L-glutamate [RHEA:24801]
  L-valine + 2-oxoglutarate = 3-methyl-2-oxobutanoate + L-glutamate [RHEA:24813]
  L-leucine + 2-oxoglutarate = 4-methyl-2-oxopentanoate + L-glutamate [RHEA:18321]
